# Citrate cycle (TCA cycle) - Eikenella exigua
KEGG pathway eex00020
Organism: Eikenella exigua (Prokaryotes > Bacteria > Betaproteobacteria > Eikenella)
Genes are placed on KEGG's reference pathway by orthology. The organism may not use every step.
Class: Metabolism > Carbohydrate metabolism

## Pyruvate oxidation, pyruvate => acetyl-CoA (module M00307, complete in this genome)
(1) Pyruvate + Thiamin diphosphate => 2-(alpha-Hydroxyethyl)thiamine diphosphate. Pyruvate + Thiamin diphosphate <=> 2-(alpha-Hydroxyethyl)thiamine diphosphate + CO2 (R00014, EC 1.2.4.1). Catalysed by pyruvate dehydrogenase E1 component: aceE (EZJ17_06385).
(2) 2-(alpha-Hydroxyethyl)thiamine diphosphate + Enzyme N6-(lipoyl)lysine <=> [Dihydrolipoyllysine-residue acetyltransferase] S-acetyldihydrolipoyllysine + Thiamin diphosphate (R03270, EC 1.2.4.1). Catalysed by pyruvate dehydrogenase E1 component: aceE.
(3) [Dihydrolipoyllysine-residue acetyltransferase] S-acetyldihydrolipoyllysine <=> Acetyl-CoA + Enzyme N6-(dihydrolipoyl)lysine. Acetyl-CoA + Enzyme N6-(dihydrolipoyl)lysine <=> CoA + [Dihydrolipoyllysine-residue acetyltransferase] S-acetyldihydrolipoyllysine (R02569, EC 2.3.1.12). Catalysed by pyruvate dehydrogenase E2 component (dihydrolipoyllysine-residue acetyltransferase): aceF (EZJ17_06375).
  Alternative to steps 1-3: Pyruvate => Acetyl-CoA. Pyruvate + CoA + NAD+ <=> Acetyl-CoA + CO2 + NADH + H+ (R00209, EC 1.2.1.104). Catalysed by pyruvate dehydrogenase E1 component: aceE; dihydrolipoyl dehydrogenase: lpdA (EZJ17_08590), lpdA (EZJ17_08920), EZJ17_09080; pyruvate dehydrogenase E2 component (dihydrolipoyllysine-residue acetyltransferase): aceF.
(4) Enzyme N6-(dihydrolipoyl)lysine <=> Enzyme N6-(lipoyl)lysine. Enzyme N6-(dihydrolipoyl)lysine + NAD+ <=> Enzyme N6-(lipoyl)lysine + NADH + H+ (R07618, EC 1.8.1.4). Catalysed by dihydrolipoyl dehydrogenase: lpdA, EZJ17_09080.

## Citrate cycle, second carbon oxidation, 2-oxoglutarate => oxaloacetate (module M00011, partly present)
(1) 2-Oxoglutarate + Enzyme N6-(lipoyl)lysine => [Dihydrolipoyllysine-residue succinyltransferase] S-succinyldihydrolipoyllysine. 2-Oxoglutarate + Thiamin diphosphate <=> 3-Carboxy-1-hydroxypropyl-ThPP + CO2 (R00621, EC 1.2.4.2). Catalysed by 2-oxoglutarate dehydrogenase E1 component: EZJ17_05250. Then: 3-Carboxy-1-hydroxypropyl-ThPP + Enzyme N6-(lipoyl)lysine <=> [Dihydrolipoyllysine-residue succinyltransferase] S-succinyldihydrolipoyllysine + Thiamin diphosphate (R03316, EC 1.2.4.2). Catalysed by 2-oxoglutarate dehydrogenase E1 component: EZJ17_05250. Alternatively: 2-Oxoglutarate + Enzyme N6-(lipoyl)lysine <=> [Dihydrolipoyllysine-residue succinyltransferase] S-succinyldihydrolipoyllysine + CO2 (R01700, EC 1.2.4.2). Catalysed by 2-oxoglutarate dehydrogenase E1 component: EZJ17_05250.
(2) [Dihydrolipoyllysine-residue succinyltransferase] S-succinyldihydrolipoyllysine <=> Succinyl-CoA + Enzyme N6-(dihydrolipoyl)lysine. Succinyl-CoA + Enzyme N6-(dihydrolipoyl)lysine <=> CoA + [Dihydrolipoyllysine-residue succinyltransferase] S-succinyldihydrolipoyllysine (R02570, EC 2.3.1.61). Catalysed by 2-oxoglutarate dehydrogenase E2 component (dihydrolipoamide succinyltransferase): odhB (EZJ17_05255).
(3) Enzyme N6-(dihydrolipoyl)lysine <=> Enzyme N6-(lipoyl)lysine. Reaction R07618 (lpdA, EZJ17_09080), as in step 4 of module M00307.
(4) Succinyl-CoA <=> Succinate. ATP + Succinate + CoA <=> ADP + Orthophosphate + Succinyl-CoA (R00405, EC 6.2.1.5). Catalysed by succinyl-CoA synthetase alpha subunit: sucD (EZJ17_02800); succinyl-CoA synthetase beta subunit: sucC (EZJ17_02795).
(5) Succinate <=> Fumarate. Reaction R02164. No gene is listed for this step.
(6) Fumarate <=> (S)-Malate. (S)-Malate <=> Fumarate + H2O (R01082, EC 4.2.1.2). Catalysed by fumarate hydratase, class II: fumC (EZJ17_08255).
(7) (S)-Malate => Oxaloacetate. Reaction R00342 or R00361. No gene is listed for this step.

## Modules complete in this genome
  Pyruvate oxidation, pyruvate => acetyl-CoA (M00307)
